(R,R)-butane-2,3-diol biosynthesis in Bipolaris maydis ATCC 48331

Class: Polyol metabolism. Proteins placed by automatic annotation (unreviewed entries).

Sub-pathway: (R,R)-butane-2,3-diol from pyruvate
Step 2 of 3: acetolactate decarboxylase (EC 4.1.1.5). Genes: COCC4DRAFT_30641 (N4X4P4)
  (2S)-2-acetolactate + H(+) = (R)-acetoin + CO2 [RHEA:21580]
